Organism: Tripterygium wilfordii
Source: MapMan bin assignment (PLAZA 5.0)

Genes assigned to this bin (3):
- TWI23G0895
- TWI38G0946
- TWI39G0273

MapMan bin: Solute transport > carrier-mediated transport > CDF superfamily > CaCA family > cation exchanger (NCL/EF-CAX)
Identifier: 24.2.9.1.4
Parent bin: Solute transport > carrier-mediated transport > CDF superfamily > CaCA family
